MapMan bin: Cell cycle organisation > mitosis and meiosis > meiotic recombination > meiotic initiation > regulatory protein (DYAD/SWI1)
Species: Davidia involucrata
Database: MapMan bin assignment (PLAZA 5.0)
Identifier: 13.3.5.1.2
Parent bin: Cell cycle organisation > mitosis and meiosis > meiotic recombination > meiotic initiation

Genes assigned to this bin (1):
- Dinv06579
